L-arginine degradation I (arginase pathway)

Organism: Manihot esculenta
Source: CassavaCyc table of unknown date (computationally predicted pathway/genome database)

Steps:
1. H2O + L-arginine => urea + L-ornithine (EC 3.5.3.1; ARGINASE-RXN)
   enzyme: arginase, encoded by Manes.01G267300, Manes.05G047100
2. L-ornithine + 2-oxoglutarate => L-glutamate + L-glutamate 5-semialdehyde (EC 2.6.1.13; ORNITHINE-GLU-AMINOTRANSFERASE-RXN)
   enzyme: ornithine aminotransferase, encoded by Manes.17G072300, Manes.15G123600
3. L-glutamate 5-semialdehyde + H2O + NAD+ => L-glutamate + NADH + 2 H+ (EC 1.2.1.88; RXN-14116)
   enzyme: 1-pyrroline-5-carboxylate dehydrogenase, encoded by Manes.14G075700

Genes (5): Manes.01G267300, Manes.05G047100, Manes.17G072300, Manes.15G123600, Manes.14G075700

Identifier: ARGASEDEG-PWY
Synonyms: L-arginase degradative pathway; L-glutamate biosynthesis
Pathway class: L-arginine Degradation; L-glutamate Biosynthesis
Evidence in the reference record: computational

Summary (from the reference record of this pathway):
General Background Arginase-mediated L-arginine degradation is widely distributed in the biosphere, and is found in all primary kingdoms [PMID 8759304]. The first step in this process, catalyzed by the enzyme arginase, is the hydrolysis of L-arginine to form L-ornithine and urea. There are many variations of the arginase pathway, since the fate of the products of the arginase reaction may be different in different organisms. Variants of arginase-based L-arginine-degradation pathways include arginine degradation I (arginase pathway), arginine degradation VI (arginase 2 pathway), and arginine degradation VII (arginase 3 pathway). About This Pathway This variant is the "classical" arginase pathway, having the widest distribution. The pathway is found in mammals as well as many bacteria. In this pathway L-arginine is converted into L-glutamate in a series of three steps; following the initial step, catalyzed by arginase, L-ornithine is converted to L-glutamate γ-semialdehyde by ornithine aminotransferase (OAT). L-glutamate γ-semialdehyde undergoes a spontaneous conversion to (S)-1-pyrroline-5-carboxylate, which is then converted in the third step, catalyzed by Δ-1-pyrroline-5-carboxylate dehydrogenase, to L-glutamate. In a subsequent step glutamate dehydrogenase (GDH) removes the amino group from L-glutamate, generating 2-oxoglutarate, which is fed to the TCA cycle (see glutamate degradation I). Such conversion into L-glutamate is a common route for the degradation of amino acids, including L-glutamine, L-histidine, and L-proline (see the pathways glutamine degradation I, histidine degradation I and proline degradation). In mammals, the enzymes catalyzing the reactions of this pathway are present in the mitochondrial matrix. There are two isoforms of mammalian arginases - a mitochondrial form, including the humane arginase type 2, and a cytosolic form, which includes the human arginase type 1. The cytosolic arginases, however, are believed to be involved mostly in the urea cycle (see urea cycle) [PMID 6408859], although this notion has been questioned [PMID 15050972]. Human arginases were found in many tissues, including kidney and prostate, brain, skeletal muscle, placenta, lung, mammary gland, macrophage, uterus, testis, and gut [PMID 9256072, 15050972]. In prokaryotes, this pathway is used for the catabolism of L-arginine as either a carbon or a nitrogen source. Arginases have been detected in and characterized from several species, including bacilii [PMID 2029528, 7540694], agrobacteria [PMID 3758074, 3957872], cyanobacteria [PMID 100070, 10648527], Proteus spp. [PMID 4579440], Thermus aquaticus [PMID 64178], and mycobacteria [PMID 13192096]. However, in most of these cases the fate of L-ornithine is not known [PMID 3534538]. In some cases L-arginine can can be utilized by the organism as both carbon and nitrogen source, while in others it is used only as a nitrogen source. In addition, some organisms possess the enzyme urease, which converts the urea formed by arginase into carbon monoxide and ammonia, a favorite nitrogen source. In some strains, such as Bacillus licheniformis, the pathway is subject to strong catabolite repression during growth on glucose [PMID 5674049]. In some strains, the pathway is also subject to nitrogen catabolite repression. Such regulation is species specific and is not universal [PMID 6124533]. Although this pathway was not originally believed to act in plants, later studies provided evidence for its existence [PMID 18419821, 18621980]. For example, in Pinus sylvestris (Scots pine), this pathway appears to be required to provide the glutamate that is needed for glutamine biosynthesis during the early stages of seed germination [PMID 18621980]. However, further work will be required to determine if this is the only pathway that operates in plants, or whether additional pathways such as arginine degradation VI (arginase 2 pathway) can also contribute to arginine degradation [PMID 18419821, 9576796].
